# beta-Lactam resistance - Phytobacter sp. MRY16-398
KEGG pathway mety01501
Organism: Phytobacter sp. MRY16-398 (Prokaryotes > Bacteria > Enterobacteria > Phytobacter)
The steps and any description are KEGG's general ones. This genome's genes are matched to them by orthology.
Class: Human Diseases > Drug resistance: antimicrobial

Interactions and regulation (reference wiring, genes placed by orthology)
* Key: -> activation, -| inhibition, => induced expression, =| repressed expression, --- binding, -+- dissociation, ..> indirect effect, -/- lost interaction, ... state change.
* MRY16398_38050 [ompF]/MRY16398_19860 [ompF] -> beta-Lactam antibiotics
* beta-Lactam antibiotics -| MRY16398_03990 [mrcA]; MRY16398_40910 [mrdA]; MRY16398_47340 [ftsI]; the complex of eefB/MRY16398_43560 [acrB]/MRY16398_24360 [adeB] + acrA/eefA/MRY16398_15550 [acrA] + eefC/MRY16398_07370 [tolC]/MRY16398_29970 [oprM]
* beta-Lactam antibiotics -> ampG; MRY16398_30840 [oppA] group (MRY16398_30840 [oppA], MRY16398_30160 [oppA], MRY16398_37140 [oppA], MRY16398_30830 [oppB], MRY16398_30820 [oppC], MRY16398_30810 [oppD], MRY16398_30800 [oppF]) (indirect effect)
* MRY16398_30840 [oppA] group -> nagZ (indirect effect)
* ampG -> nagZ (indirect effect)
* ompC -> beta-Lactam antibiotics
* MRY16398_24340 [adeS] -> MRY16398_24360 [adeB] (indirect effect)
* blaCTX-M-2 -| beta-Lactam antibiotics
* blaIMP-6 -| beta-Lactam antibiotics
* MRY16398_24350 [adeR] -> MRY16398_24360 [adeB] (indirect effect)

Genes
* MRY16398_38050: hypothetical protein [K09476]
* MRY16398_19860: phosphoporin PhoE [K09476]
* ompC (MRY16398_16590): outer membrane protein C [K09475]
* ampG (MRY16398_44080): AmpG family muropeptide MFS transporter [K08218]
* nagZ (MRY16398_21460): beta-hexosaminidase [K01207; EC 3.2.1.52]
* MRY16398_30840: oligopeptide ABC transporter substrate-binding protein OppA [K15580]
* MRY16398_30160: peptide ABC transporter substrate-binding protein [K15580]
* MRY16398_37140: ABC transporter substrate-binding protein [K15580]
* MRY16398_30830: peptide ABC transporter permease [K15581]
* MRY16398_30820: peptide ABC transporter permease [K15582]
* MRY16398_30810: oligopeptide ABC transporter ATP-binding protein OppD [K15583]
* MRY16398_30800: oligopeptide ABC transporter ATP-binding protein OppF [K10823]
* acrA (MRY16398_43550): MexE family multidrug efflux RND transporter periplasmic adaptor subunit [K03585]
* eefA (MRY16398_49170): MexE family multidrug efflux RND transporter periplasmic adaptor subunit [K03585]
* MRY16398_15550: hypothetical protein [K03585]
* MRY16398_43560: multidrug efflux RND transporter permease subunit [K18138]
* eefB (MRY16398_49180): multidrug efflux RND transporter permease subunit [K18138]
* eefC (MRY16398_49190): multidrug transporter [K18139]
* MRY16398_29970: RND efflux system hypothetical protein [K18139]
* MRY16398_24340: two-component sensor histidine kinase [K18143; EC 2.7.13.3]
* MRY16398_24350: DNA-binding response regulator [K18144]
* MRY16398_24360: multidrug efflux RND transporter permease subunit [K18146]
* MRY16398_07370: outer membrane channel protein TolC [K12340]
* MRY16398_03990: carboxypeptidase/penicillin-binding protein 1A [K05366; EC 2.4.99.28, 3.4.16.4]
* MRY16398_40910: penicillin-binding protein 2 [K05515; EC 3.4.16.4]
* MRY16398_47340: peptidoglycan glycosyltransferase FtsI [K03587; EC 3.4.16.4]
* blaCTX-M-2 (MRY16398_p20490): beta-lactamase CTX-M-2 [K18767; EC 3.5.2.6]
* blaIMP-6 (MRY16398_p20060): beta-lactamase IMP-6 [K18782; EC 3.5.2.6]

Modules complete in this genome
* Carbapenem resistance (M00851)
